MapMan bin: Redox homeostasis > glutathione-based redox regulation > glutathione degradation
Species: Salvia bowleyana
Database: MapMan bin assignment (PLAZA 5.0)
Identifier: 10.3.2
Parent bin: Redox homeostasis > glutathione-based redox regulation
Child terms with annotated genes: Redox homeostasis > glutathione-based redox regulation > glutathione degradation > gamma-glutamyl cyclotransferase (5); Redox homeostasis > glutathione-based redox regulation > glutathione degradation > oxoprolinase (1)

Redox homeostasis > glutathione-based redox regulation > glutathione degradation > gamma-glutamyl cyclotransferase (5):
- SalBow6G4800
- SalBow8G3000
- SalBow7G0718
- SalBow4G1204
- SalBow6G5139

Redox homeostasis > glutathione-based redox regulation > glutathione degradation > oxoprolinase (1):
- SalBow1G8218
